Organism: Cellulomonas cellasea DSM 20118. Proteins placed by automatic annotation (unreviewed entries).

Sub-pathway: NAD(+) from deamido-NAD(+) (L-Gln route)
Step 1 of 1: NAD(+) synthase (glutamine-hydrolyzing) (EC 6.3.5.1). Genes: nadE (Q760_17390, A0A0A0B6I2), nadE (Q760_10455, A0A0A0B7W5)
  deamido-NAD(+) + L-glutamine + ATP + H2O = L-glutamate + AMP + diphosphate + NAD(+) + H(+) [RHEA:24384]

Sub-pathway: nicotinate D-ribonucleotide from nicotinate
Step 1 of 1: nicotinate phosphoribosyltransferase (EC 6.3.4.21). Genes: Q760_05455 (A0A0A0B254), Q760_10440 (A0A0A0B9Z6)
  5-phospho-alpha-D-ribose 1-diphosphate + nicotinate + ATP + H2O = nicotinate beta-D-ribonucleotide + ADP + phosphate + diphosphate [RHEA:36163]

Sub-pathway: quinolinate from iminoaspartate
Step 1 of 1: quinolinate synthase (EC 2.5.1.72). Genes: nadA (Q760_01165, A0A0A0B5J1)
  iminosuccinate + dihydroxyacetone phosphate = quinolinate + phosphate + 2 H2O + H(+) [RHEA:25888]

Sub-pathway: nicotinate D-ribonucleotide from quinolinate
Step 1 of 1: nicotinate-nucleotide diphosphorylase (carboxylating) (EC 2.4.2.19). Genes: Q760_13850 (A0A0A0B6G9)
  nicotinate beta-D-ribonucleotide + CO2 + diphosphate = quinolinate + 5-phospho-alpha-D-ribose 1-diphosphate + 2 H(+) [RHEA:12733]

Pathway: NAD(+) biosynthesis (cofactor biosynthesis) in Cellulomonas cellasea DSM 20118.
